Phenylalanine, tyrosine and tryptophan biosynthesis - Emiliania huxleyi
KEGG pathway ehx00400
Organism: Emiliania huxleyi (Eukaryotes > Protists > other Eukaryota > Haptophyta)
The steps and any description are KEGG's general ones. This genome's genes are matched to them by orthology.
Class: Metabolism > Amino acid metabolism

[Shikimate pathway, phosphoenolpyruvate + erythrose-4P => chorismate (module M00022, complete in this genome)]
(1) Phosphoenolpyruvate + D-Erythrose 4-phosphate => 2-Dehydro-3-deoxy-D-arabino-heptonate 7-phosphate. Phosphoenolpyruvate + D-Erythrose 4-phosphate + H2O <=> 2-Dehydro-3-deoxy-D-arabino-heptonate 7-phosphate + Orthophosphate (R01826, EC 2.5.1.54). Catalysed by 3-deoxy-7-phosphoheptulonate synthase: DAHPS (EMIHUDRAFT_449277), EMIHUDRAFT_450554.
(2) 2-Dehydro-3-deoxy-D-arabino-heptonate 7-phosphate => 3-Dehydroquinate. 2-Dehydro-3-deoxy-D-arabino-heptonate 7-phosphate <=> 3-Dehydroquinate + Orthophosphate (R03083, EC 4.2.3.4). Catalysed by pentafunctional AROM polypeptide: AROM (EMIHUDRAFT_632235).
(3) 3-Dehydroquinate <=> 3-Dehydroshikimate. 3-Dehydroquinate <=> 3-Dehydroshikimate + H2O (R03084, EC 4.2.1.10). Catalysed by pentafunctional AROM polypeptide: AROM.
(4) 3-Dehydroshikimate <=> Shikimate. Shikimate + NADP+ <=> 3-Dehydroshikimate + NADPH + H+ (R02413, EC 1.1.1.25). Catalysed by pentafunctional AROM polypeptide: AROM.
(5) Shikimate => Shikimate 3-phosphate. ATP + Shikimate <=> ADP + Shikimate 3-phosphate (R02412, EC 2.7.1.71). Catalysed by pentafunctional AROM polypeptide: AROM.
(6) Shikimate 3-phosphate <=> 5-O-(1-Carboxyvinyl)-3-phosphoshikimate. Phosphoenolpyruvate + Shikimate 3-phosphate <=> Orthophosphate + 5-O-(1-Carboxyvinyl)-3-phosphoshikimate (R03460, EC 2.5.1.19). Catalysed by pentafunctional AROM polypeptide: AROM.
(7) 5-O-(1-Carboxyvinyl)-3-phosphoshikimate => Chorismate. 5-O-(1-Carboxyvinyl)-3-phosphoshikimate <=> Chorismate + Orthophosphate (R01714, EC 4.2.3.5). Catalysed by chorismate synthase: CS3 (EMIHUDRAFT_453474), CS1 (EMIHUDRAFT_453479), CS2 (EMIHUDRAFT_453481).

[Further reactions]
- Anthranilate <=> N-(5-Phospho-D-ribosyl)anthranilate. N-(5-Phospho-D-ribosyl)anthranilate + Diphosphate <=> Anthranilate + 5-Phospho-alpha-D-ribose 1-diphosphate (R01073, EC 2.4.2.18). Catalysed by anthranilate phosphoribosyltransferase: EMIHUDRAFT_439707, EMIHUDRAFT_442980.
- 1-(2-Carboxyphenylamino)-1-deoxy-D-ribulose 5-phosphate <=> Indoleglycerol phosphate. 1-(2-Carboxyphenylamino)-1-deoxy-D-ribulose 5-phosphate <=> Indoleglycerol phosphate + CO2 + H2O (R03508, EC 4.1.1.48). Catalysed by indole-3-glycerol phosphate synthase: EMIHUDRAFT_224173.
- Indoleglycerol phosphate <=> L-Tryptophan. L-Serine + Indoleglycerol phosphate <=> L-Tryptophan + D-Glyceraldehyde 3-phosphate + H2O (R02722, EC 4.2.1.20). Catalysed by tryptophan synthase: EMIHUDRAFT_427526.
- Chorismate <=> Prephenate (R01715, EC 5.4.99.5). Catalysed by chorismate mutase: CMPDT (EMIHUDRAFT_470315).
- Phenylpyruvate <=> L-Phenylalanine. L-Phenylalanine + 2-Oxoglutarate <=> Phenylpyruvate + L-Glutamate (R00694, EC 2.6.1.1, 2.6.1.5, 2.6.1.9). Catalysed by tyrosine aminotransferase: EMIHUDRAFT_424157; histidinol-phosphate aminotransferase: hisC (EMIHUDRAFT_425759); aspartate aminotransferase, mitochondrial: EMIHUDRAFT_413787, EMIHUDRAFT_421493, EMIHUDRAFT_467854.
- 3-(4-Hydroxyphenyl)pyruvate <=> L-Tyrosine. L-Tyrosine + 2-Oxoglutarate <=> 3-(4-Hydroxyphenyl)pyruvate + L-Glutamate (R00734, EC 2.6.1.1, 2.6.1.5, 2.6.1.9). Catalysed by tyrosine aminotransferase: EMIHUDRAFT_424157; histidinol-phosphate aminotransferase: hisC; aspartate aminotransferase, mitochondrial: EMIHUDRAFT_413787, EMIHUDRAFT_421493, EMIHUDRAFT_467854.

[Modules complete in this genome]
- Shikimate pathway, phosphoenolpyruvate + erythrose-4P => chorismate (M00022)
